Organism: Micromonospora kangleipakensis. Proteins placed by automatic annotation (unreviewed entries).

Sub-pathway: cob(II)yrinate a,c-diamide from precorrin-2 (aerobic route)
Step 9 of 10: hydrogenobyrinic acid a,c-diamide synthase (glutamine-hydrolyzing) (EC 6.3.5.9). Genes: cobB (EV384_5188, A0A4V2GDM7)
  hydrogenobyrinate + 2 L-glutamine + 2 ATP + 2 H2O = hydrogenobyrinate a,c-diamide + 2 L-glutamate + 2 ADP + 2 phosphate + 2 H(+) [RHEA:12544]

Sub-pathway: cob(II)yrinate a,c-diamide from sirohydrochlorin (anaerobic route)
Step 6 of 10: cobalt-precorrin-5B (C(1))-methyltransferase (EC 2.1.1.195). Genes: cbiD (EV384_5185, A0A4Q8BGS5)
  Co-precorrin-5B + S-adenosyl-L-methionine = Co-precorrin-6A + S-adenosyl-L-homocysteine [RHEA:26285]

Sub-pathway: adenosylcobalamin from cob(II)yrinate a,c-diamide
Step 2 of 7: corrinoid adenosyltransferase (EC 2.5.1.17). Genes: EV384_6593 (A0A4Q8BJV4)
  2 cob(II)yrinate a,c diamide + reduced [electron-transfer flavoprotein] + 2 ATP = 2 adenosylcob(III)yrinate a,c-diamide + 2 triphosphate + oxidized [electron-transfer flavoprotein] + 3 H(+) [RHEA:11528]
  2 cob(II)alamin + reduced [electron-transfer flavoprotein] + 2 ATP = 2 adenosylcob(III)alamin + 2 triphosphate + oxidized [electron-transfer flavoprotein] + 3 H(+) [RHEA:28671]
Step 5 of 7: adenosylcobinamide-phosphate guanylyltransferase (EC 2.7.7.62); adenosylcobinamide kinase (EC 2.7.1.156). Genes: EV384_6039 (A0A4Q8BIF7)
  adenosylcob(III)inamide phosphate + GTP + H(+) = adenosylcob(III)inamide-GDP + diphosphate [RHEA:22712]
  adenosylcob(III)inamide + ATP = adenosylcob(III)inamide phosphate + ADP + H(+) [RHEA:15769]
  adenosylcob(III)inamide + GTP = adenosylcob(III)inamide phosphate + GDP + H(+) [RHEA:15765]
Step 7 of 7: adenosylcobinamide-GDP ribazoletransferase (EC 2.7.8.26). Genes: cobS (EV384_6040, A0A4Q8BH29)
  alpha-ribazole 5'-phosphate + adenosylcob(III)inamide-GDP = adenosylcob(III)alamin 5'-phosphate + GMP + H(+) [RHEA:23560]
  alpha-ribazole + adenosylcob(III)inamide-GDP = adenosylcob(III)alamin + GMP + H(+) [RHEA:16049]

Not placed at a step:
Other members. Genes: EV384_5186 (A0A4Q8BEZ1), EV384_5184 (A0A4Q8BEZ2), EV384_5180 (A0A4Q8BFK6), EV384_5183 (A0A4Q8BGE6), EV384_5187 (A0A4Q8BGG3), cobQ (EV384_6475, A0A4Q8BJL3), cobD (EV384_6476, A0A4V2GDZ2)

Pathway: adenosylcobalamin biosynthesis (cofactor biosynthesis) in Micromonospora kangleipakensis.
